MapMan bin: Protein biosynthesis > translation initiation > Pre-Initiation Complex (PIC) module > eIF2 Met-tRNA binding factor activity > eIF2-GDP recycling complex (eIF2B) > component eIF2B-alpha
Species: Digitaria exilis
Database: MapMan bin assignment (PLAZA 5.0)
Identifier: 17.4.1.2.3.1
Parent bin: Protein biosynthesis > translation initiation > Pre-Initiation Complex (PIC) module > eIF2 Met-tRNA binding factor activity > eIF2-GDP recycling complex (eIF2B)

Genes assigned to this bin (2):
- Dexi3A01G0030280
- Dexi3B01G0031580
